Proline biosynthesis in Eubacterium eligens ATCC 27750

Genome GCF_000146185.1 (Clostridia); 3 of 4 orthologous groups present.

- ProB, Glutamate 5-kinase (COG0263; EC 2.7.2.11): EUBELI_RS04740 (WP_012739219.1, 283 aa)
- ProA, Gamma-glutamyl phosphate reductase (COG0014; EC 1.2.1.41): EUBELI_RS04760 (WP_012739223.1, 415 aa)
- ProC, Pyrroline-5-carboxylate reductase (COG0345; EC 1.5.1.2): EUBELI_RS05410 (WP_012739352.1, 265 aa)
Not found in this genome: OCDMu (COG2423)
